A KEGG organism pathway
Organism: Aphidius gifuensis (Eukaryotes > Animals > Insects > Hymenoptera)
Derived from the reference map by orthology, which does not show that the pathway is active here.

[Genes]
- CkIIbeta (122857380): casein kinase II subunit beta isoform X1 [K03115]
- CkIIalpha (122861169): casein kinase II subunit alpha [K03097; EC 2.7.11.1]
- Mat89Ba (122857866): nucleolar protein 6 [K14544]
- 122858411: nucleolar protein 6-like [K14544]
- 122847518: ribosomal RNA-processing protein 7 homolog A [K14545]
- 122858402: WD repeat-containing protein 43-like [K14546]
- l(3)72Dn (122852791): U3 small nucleolar RNA-associated protein 4 homolog [K14548]
- 122860252: U3 small nucleolar RNA-associated protein 15 homolog [K14549]
- l(2)k09022 (122855142): HEAT repeat-containing protein 1 [K14550]
- 122856249: WD repeat-containing protein 75-like [K14552]
- 122857039: LOW QUALITY PROTEIN: WD repeat-containing protein 75-like [K14552]
- wcd (122852252): U3 small nucleolar RNA-associated protein 18 homolog [K14553]
- 122855202: WD repeat-containing protein 36 [K14554]
- 122852953: transducin beta-like protein 3 [K14555]
- 122854504: WD repeat-containing protein 3 [K14556]
- 122850102: U3 small nucleolar RNA-associated protein 6 homolog [K14557]
- 122854675: periodic tryptophan protein 2 homolog [K14558]
- 122852890: U3 small nucleolar ribonucleoprotein protein MPP10 [K14559]
- 122849733: U3 small nucleolar ribonucleoprotein protein IMP3 [K14560]
- 122858637: U3 small nucleolar ribonucleoprotein protein IMP4 [K14561]
- Fib (122851673): rRNA 2'-O-methyltransferase fibrillarin [K14563; EC 2.1.1.-]
- 122849437: LOW QUALITY PROTEIN: nucleolar protein 56-like [K14564]
- 122855493: nucleolar protein 56-like [K14564]
- nop5 (122853004): nucleolar protein 58 [K14565]
- 122853358: NHP2-like protein 1 [K12845]
- 122853464: NHP2-like protein 1 homolog [K12845]
- Nop60B (122847738): H/ACA ribonucleoprotein complex subunit 4 [K11131; EC 5.4.99.-]
- NHP2 (122848985): H/ACA ribonucleoprotein complex subunit 2-like protein [K11129]
- 122855950: probable H/ACA ribonucleoprotein complex subunit 1 [K11128]
- 122855951: probable H/ACA ribonucleoprotein complex subunit 1 [K11128]
- 122857823: H/ACA ribonucleoprotein complex subunit 3-like [K11130]
- 122857828: H/ACA ribonucleoprotein complex subunit 3-like [K11130]
- Bka (122856643): rRNA-processing protein FCF1 homolog [K14566]
- 122860402: U3 small nucleolar RNA-associated protein 14 homolog C [K14567]
- drosha (122857726): ribonuclease 3 [K03685; EC 3.1.26.3]
- 122847685: ribosomal RNA small subunit methyltransferase NEP1 [K14568; EC 2.1.1.260]
- 122855248: ribosome biogenesis protein BMS1 homolog [K14569]
- 122856960: ribosome biogenesis protein BMS1 homolog [K14569]
- l(1)G0020 (122852259): RNA cytidine acetyltransferase [K14521; EC 2.3.1.-]
- Rtc1 (122855245): RNA 3'-terminal phosphate cyclase-like protein isoform X1 [K11108]
- Pop1 (122855823): ribonucleases P/MRP protein subunit POP1 [K01164; EC 3.1.26.5]
- Pop4 (122855080): ribonuclease P protein subunit p29 [K03538; EC 3.1.26.5]
- Pop5 (122857354): ribonuclease P/MRP protein subunit POP5 [K03537; EC 3.1.26.5]
- Rpp25 (122856295): ribonuclease P protein subunit p25-like protein [K14525; EC 3.1.26.5]
- Rpp20 (122848759): ribonuclease P protein subunit p20 [K14527; EC 3.1.26.5]
- Rpp30 (122847708): ribonuclease P protein subunit p30 [K03539; EC 3.1.26.5]
- 122852343: ribonuclease P protein subunit p40-like [K14530; EC 3.1.26.5]
- Rexo5 (122850058): RNA exonuclease 1-like isoform X1 [K14570; EC 3.1.-.-]
- 122850685: uncharacterized protein LOC122850685 [K14570; EC 3.1.-.-]
- 122857878: RNA exonuclease 1 homolog [K14570; EC 3.1.-.-]
- 122860208: oligoribonuclease isoform X1 [K13288; EC 3.1.-.-]
- pcm (122858654): 5'-3' exoribonuclease 1 [K12618; EC 3.1.13.-]
- Rat1 (122854800): 5'-3' exoribonuclease 2 homolog [K12619; EC 3.1.13.-]
- 122849927: nucleolar GTP-binding protein 1-like [K06943]
- Non1 (122855466): nucleolar GTP-binding protein 1 [K06943]
- Ns2 (122849032): nucleolar GTP-binding protein 2 [K14537]
- Ns1 (122858681): guanine nucleotide-binding protein-like 3 homolog [K14538]
- 122858695: guanine nucleotide-binding protein-like 3 homolog [K14538]
- smid (122859409): nuclear valosin-containing protein-like [K14571]
- 122859486: midasin [K14572]
- 122858788: RNA-binding protein 28-like [K14573]
- 122852339: RNA-binding protein NOB1 [K11883]
- Ran (122848176): GTP-binding nuclear protein Ran [K07936]
- emb (122860407): exportin-1 [K14290]
- Nmd3 (122854277): 60S ribosomal export protein NMD3 [K07562]
- 122851526: nuclear RNA export factor 1-like [K14284]
- 122853433: nuclear RNA export factor 1-like [K14284]
- 122858640: nuclear RNA export factor 1-like [K14284]
- 122858792: nuclear RNA export factor 1-like [K14284]
- 122857051: NTF2-related export protein-like [K14285]
- 122857053: NTF2-related export protein-like [K14285]
- eIF6 (122858449): eukaryotic translation initiation factor 6 [K03264]
- Sbds (122857332): ribosome maturation protein SBDS [K14574]
- 122860312: elongation factor-like GTPase 1 [K14536; EC 3.6.5.-]
- Ns3 (122858571): large subunit GTPase 1 homolog [K14539; EC 3.6.1.-]
- 122851845: ATPase family protein 2 homolog [K14575]
- Ak6 (122852688): adenylate kinase isoenzyme 6 [K18532; EC 2.7.4.3]
- RIOK1 (122854694): serine/threonine-protein kinase RIO1 [K07178; EC 2.7.11.1]
- RIOK2 (122851292): serine/threonine-protein kinase rio2 [K07179; EC 2.7.11.1]
- 122859958: small subunit ribosomal RNA [K01979]
- 122859959: small subunit ribosomal RNA [K01979]
- 122859960: small subunit ribosomal RNA [K01979]
- 122850732: 5.8S ribosomal RNA [K01986]
- 122859952: 5.8S ribosomal RNA [K01986]
- 122859953: 5.8S ribosomal RNA [K01986]
- 122859954: 5.8S ribosomal RNA [K01986]
- 122859956: 5.8S ribosomal RNA [K01986]
- 122859963: large subunit ribosomal RNA [K01982]
- 122859965: large subunit ribosomal RNA [K01982]
- 122859966: large subunit ribosomal RNA [K01982]
- 122847947: 5S ribosomal RNA [K01981]
- 122847949: 5S ribosomal RNA [K01981]
- 122847950: 5S ribosomal RNA [K01981]
- 122847951: 5S ribosomal RNA [K01981]
- 122847952: 5S ribosomal RNA [K01981]
- 122847953: 5S ribosomal RNA [K01981]
- 122847954: 5S ribosomal RNA [K01981]
- 122847955: 5S ribosomal RNA [K01981]
- 122847956: 5S ribosomal RNA [K01981]
- 122847957: 5S ribosomal RNA [K01981]
- 122847958: 5S ribosomal RNA [K01981]
- 122847959: 5S ribosomal RNA [K01981]
- 122847960: 5S ribosomal RNA [K01981]
- 122847969: 5S ribosomal RNA [K01981]
- 122847979: 5S ribosomal RNA [K01981]
- 122847980: 5S ribosomal RNA [K01981]
- 122850729: 5S ribosomal RNA [K01981]
- 122850730: 5S ribosomal RNA [K01981]
- 122850741: 5S ribosomal RNA [K01981]
- 122850753: 5S ribosomal RNA [K01981]
- 122850757: 5S ribosomal RNA [K01981]
- 122850758: 5S ribosomal RNA [K01981]
- 122853568: 5S ribosomal RNA [K01981]
- 122853569: 5S ribosomal RNA [K01981]
- 122853570: 5S ribosomal RNA [K01981]
- 122853571: 5S ribosomal RNA [K01981]
- 122853572: 5S ribosomal RNA [K01981]
- 122853573: 5S ribosomal RNA [K01981]
- 122853574: 5S ribosomal RNA [K01981]
- 122853575: 5S ribosomal RNA [K01981]
- 122853576: 5S ribosomal RNA [K01981]
- 122853577: 5S ribosomal RNA [K01981]
- 122853578: 5S ribosomal RNA [K01981]
- 122853579: 5S ribosomal RNA [K01981]
- 122853580: 5S ribosomal RNA [K01981]
- 122853581: 5S ribosomal RNA [K01981]
- 122853582: 5S ribosomal RNA [K01981]
- 122853583: 5S ribosomal RNA [K01981]
- 122853587: 5S ribosomal RNA [K01981]
- 122853598: 5S ribosomal RNA [K01981]
- 122853601: 5S ribosomal RNA [K01981]
- 122858509: 5S ribosomal RNA [K01981]
- 122858514: 5S ribosomal RNA [K01981]
- 122858515: 5S ribosomal RNA [K01981]
- 122859936: 5S ribosomal RNA [K01981]
- 122859937: 5S ribosomal RNA [K01981]
- 122859938: 5S ribosomal RNA [K01981]
- 122859939: 5S ribosomal RNA [K01981]
- 122859940: 5S ribosomal RNA [K01981]
- 122859941: 5S ribosomal RNA [K01981]
- 122859942: 5S ribosomal RNA [K01981]
- 122859943: 5S ribosomal RNA [K01981]
- 122859944: 5S ribosomal RNA [K01981]
- 122859945: 5S ribosomal RNA [K01981]
- 122859946: 5S ribosomal RNA [K01981]
- 122859947: 5S ribosomal RNA [K01981]
- 122859948: 5S ribosomal RNA [K01981]
- 122859949: 5S ribosomal RNA [K01981]
- 122859950: 5S ribosomal RNA [K01981]
- 122859951: 5S ribosomal RNA [K01981]
- 122859955: 5S ribosomal RNA [K01981]
- 122859962: 5S ribosomal RNA [K01981]
- 122859968: 5S ribosomal RNA [K01981]
- 122850736: small nucleolar RNA U3 [K14483]
- 122850737: small nucleolar RNA U3 [K14483]
- 122853591: small nucleolar RNA U3 [K14483]
- 122853592: small nucleolar RNA U3 [K14483]
- 122853593: small nucleolar RNA U3 [K14483]
- 122853594: small nucleolar RNA U3 [K14483]
- 122853595: small nucleolar RNA U3 [K14483]
- 122856062: small nucleolar RNA U3 [K14483]
- 122856064: small nucleolar RNA U3 [K14483]

Name of this pathway: Ribosome biogenesis in eukaryotes - Aphidius gifuensis
KEGG pathway agif03008
Class: Genetic Information Processing > Translation
